A KEGG organism pathway
Organism: Bacteroides thetaiotaomicron VPI-5482 (Prokaryotes > Bacteria > Bacteroidota > Bacteroides)
Projected from a reference pathway through KEGG orthologs, so not all of it need apply to this organism.

Reactions:
- L-Glutamate => 4-Aminobutanoate. L-Glutamate <=> 4-Aminobutanoate + CO2 (R00261, EC 4.1.1.15). Catalysed by glutamate decarboxylase: BT_2570.
- Propan-2-ol <=> Acetone. Propan-2-ol + NAD+ <=> Acetone + NADH + H+ (R10703, EC 1.1.1.-). Catalysed by alcohol dehydrogenase: BT_4512.
- Succinate <=> Fumarate. Quinone + Succinate <=> Hydroquinone + Fumarate (R02164, EC 1.3.5.1). Catalysed by succinate dehydrogenase flavoprotein subunit: BT_3054; succinate dehydrogenase iron-sulfur subunit: BT_3055; succinate dehydrogenase cytochrome b subunit: BT_3053.
- Pyruvate => Acetyl-CoA. Acetyl-CoA + Formate <=> CoA + Pyruvate (R00212, EC 2.3.1.54). Catalysed by formate C-acetyltransferase: BT_4738.
- Pyruvate => (S)-2-Acetolactate. (S)-2-Acetolactate + CO2 <=> 2 Pyruvate (R00226, EC 2.2.1.6). Catalysed by acetolactate synthase I/II/III large subunit: BT_2077; acetolactate synthase I/III small subunit: BT_2076.
- Pyruvate => Acetyl-CoA. 2 Reduced ferredoxin + Acetyl-CoA + CO2 + 2 H+ <=> 2 Oxidized ferredoxin + Pyruvate + CoA (R01196, EC 1.2.7.1, 1.2.7.11). Catalysed by 2-oxoglutarate/2-oxoacid ferredoxin oxidoreductase subunit alpha: BT_0331, BT_2836; 2-oxoglutarate/2-oxoacid ferredoxin oxidoreductase subunit beta: BT_0330, BT_2837; pyruvate-ferredoxin/flavodoxin oxidoreductase: BT_1747.
- Butanoyl-CoA <=> Butanoylphosphate. Butanoyl-CoA + Orthophosphate <=> CoA + Butanoylphosphate (R01174, EC 2.3.1.19). Catalysed by phosphate butyryltransferase: BT_2551.
- Butanoic acid <=> Butanoylphosphate. ATP + Butanoic acid <=> ADP + Butanoylphosphate (R01688, EC 2.7.2.7). Catalysed by butyrate kinase: BT_2552.
- Glutaconyl-1-CoA => Crotonoyl-CoA. Glutaconyl-1-CoA <=> Crotonoyl-CoA + CO2 (R03028, EC 1.3.8.6, 7.2.4.5). Catalysed by carboxybiotin decarboxylase: BT_1689, BT_1696, BT_4415; glutaconyl-CoA/methylmalonyl-CoA decarboxylase subunit gamma: BT_1688.

Name of this pathway: Butanoate metabolism - Bacteroides thetaiotaomicron VPI-5482
KEGG pathway bth00650
Class: Metabolism > Carbohydrate metabolism
